A6JLZ2
Organism: Rattus norvegicus (translated from human by orthology)
Identifier: A6JLZ2

Regulation collected from pathway and interaction resources:
A6K295 acts on A6JLZ2 [HPRD, Lit-BM-17, PhosphoPoint, SPIKE; PMID 15232106, 16713569]
A6KPK3 acts on A6JLZ2 [HPRD, Lit-BM-17, PhosphoPoint, SPIKE; PMID 15232106, 17145710]
E2f4 inhibits A6JLZ2 [ACSN, SPIKE; PMID 15195143, 18319725]
A6J4J4 acts on A6JLZ2 [SPIKE; PMID 17525332]
Dcaf1 inhibits A6JLZ2 [SIGNOR; PMID 22570418]
A0A8I5ZMQ8 induces transcription of A6JLZ2 [DoRothEA-A, HOCOMOCO, JASPAR, ORegAnno, PAZAR, DoRothEA confidence A; PMID 22951020]
A0A8I6AMA1 induces transcription of A6JLZ2 [TRRUST, DoRothEA confidence D; PMID 17826980]
E2f2 induces transcription of A6JLZ2 [ARACNe-GTEx, GEREDB, TFactS, DoRothEA confidence A; PMID 15195143]
E2f4 represses transcription of A6JLZ2 [PAZAR, TRRUST, DoRothEA confidence A; PMID 15195143]
Binding partners, no direction known: A0A0G2JUH9 [HPRD, SPIKE; PMID 16189514]; A0A0G2K2H2 [HPRD, Lit-BM-17, SPIKE; PMID 15232106, 16189514]; A0A8I5Y509 [HPRD, Lit-BM-17, SPIKE; PMID 15232106, 26186194, 16189514]; A0A8I5ZT40 [HPRD, SPIKE; PMID 16189514]; A0A8I6AEM5 [HPRD, Lit-BM-17, SPIKE; PMID 15232106, 16189514]; A6HIV7 [HPRD, Lit-BM-17, SPIKE; PMID 15232106, 17145710]; Ccnd1 [HPRD, Lit-BM-17, SPIKE; PMID 15232106, 17145710]; Ccnd3 [HPRD, Lit-BM-17, SPIKE; PMID 15232106, 16189514]; Cdc5l [HPRD, Lit-BM-17, SPIKE; PMID 15232106, 16189514]; Cdkn2b [HPRD, Lit-BM-17, SPIKE; PMID 15232106, 17145710]; Cep70 [HPRD, SPIKE; PMID 16189514]; Cep72 [HPRD, SPIKE; PMID 16189514]; Dppa2 [HPRD, SPIKE; PMID 16189514]; Haus1 [HPRD, SPIKE; PMID 15232106, 16189514]; Hook2 [HPRD, SPIKE; PMID 16189514]; Ikbkg [InnateDB, Lit-BM-17; PMID 20098747]; Klhl40 [HINT, HuRI, IntAct; PMID 33961781, 32296183]; Mcm2 [HPRD, Lit-BM-17, SPIKE; PMID 11095689, 15232106, 16189514]; Mcm3 [HPRD, Lit-BM-17, SPIKE; PMID 11095689, 15232106, 16189514]; Mcm6 [HINT, HPRD, IntAct, Lit-BM-17, SPIKE; PMID 26496610, 35271311, 11095689, 15232106, 16189514, 25416956, 26186194]; Ninl [HPRD, SPIKE; PMID 16189514]; Orc2 [HINT, HPRD, IntAct, Lit-BM-17, SPIKE; PMID 11095689, 15232106, 16189514]; Orc3 [HPRD, Lit-BM-17, SPIKE; PMID 15232106, 17145710]; Orc4 [HPRD, Lit-BM-17, SPIKE; PMID 15232106, 16189514]; Trim37 [HPRD, SPIKE; PMID 16189514, 16713569]